Organism: Oryza sativa Indica Group

Inferred computationally, by protein orthology, from the curated rice pathway; names of forms and residue numbers follow that pathway's proteins.

Steps:

(1) umbelliferone+dimethylallyl-PP->demethylsuberosin+diphosphate
Inputs: umbelliferone + DMAPP
Outputs: demethylsuberosin + PPi
Location: cytosol
Enzyme or catalyst: Prenyltransferase, prenyltransferase activity (EC 2.5.1)
Where:
  DMAPP = prenyl diphosphate
  Prenyltransferase = any of BGIOSGA036517, BGIOSGA006089, BGIOSGA027197, BGIOSGA019582, BGIOSGA011306

Genes (5): BGIOSGA006089, BGIOSGA011306, BGIOSGA019582, BGIOSGA027197, BGIOSGA036517

These steps make up the pathway: Linear furanocoumarin biosynthesis
Plant Reactome R-OSI-1119353; GO: coumarin biosynthetic process (GO:0009805)

Part of: Secondary metabolism